Ubiquinone biosynthesis in Populus trichocarpa

Organism: Populus trichocarpa. PlantSEED functional roles with their genes and reactions; genes were assigned by protein similarity to curated Arabidopsis enzymes.

Solanesyl diphosphate synthase (EC 2.5.1.85)
  genes: Potri.001G380500, Potri.006G135300, Potri.010G138800
  Isopentenyldiphosphate + pendp => PPi + all-trans-Hexaprenyl diphosphate
  Isopentenyldiphosphate + Geranylgeranyl diphosphate => PPi + pendp
  Isopentenyldiphosphate + Solanesyl diphosphate => PPi + all trans Decaprenyl diphosphate
  Isopentenyldiphosphate + Farnesylfarnesylgeraniol => PPi + Solanesyl diphosphate
  Isopentenyldiphosphate + Farnesyldiphosphate => PPi + Geranylgeranyl diphosphate
  Isopentenyldiphosphate + all-trans-Heptaprenyl diphosphate => PPi + Farnesylfarnesylgeraniol
  Isopentenyldiphosphate + all-trans-Hexaprenyl diphosphate => PPi + all-trans-Heptaprenyl diphosphate
4-hydroxybenzoate polyprenyltransferase (EC 2.5.1.39)
  genes: Potri.005G093600, Potri.005G093700
  4-Hydroxybenzoate + Solanesyl diphosphate => PPi + Nonaprenyl-4-hydroxybenzoate
Ubiquinone biosynthesis monooxygenase COQ6 (EC 1.14.13.-), required for C5-hydroxylation step
  genes: Potri.001G051200
  NADPH + O2 + H+ + Nonaprenyl-4-hydroxybenzoate => H2O + NADP + 3,4-dihydroxy-5-all-trans-nonaprenylbenzoate
3,4-dihydroxy-5-polyprenylbenzoate methyltransferase (EC 2.1.1.114)
  genes: Potri.014G093100
  S-Adenosyl-L-methionine + 3,4-dihydroxy-5-all-trans-nonaprenylbenzoate <=> S-Adenosyl-homocysteine + H+ + 3-(3,7,11,15,19,23-nonamethyltetracosa-2,6,10,14,18,22-hexaenyl) -4-hydroxy-5-methoxy-benzoic acid
Ubiquinone/menaquinone biosynthesis methyltransferase UbiE (EC 2.1.1.-)
  genes: Potri.018G088400
  S-Adenosyl-L-methionine + 2-methoxy-6-all trans-nonaprenyl-2-methoxy-1,4-benzoquinol <=> S-Adenosyl-homocysteine + H+ + 2-nonaprenyl-3-methyl-6-methoxy-1,4-benzoquinol
3-demethylubiquinol 3-O-methyltransferase (EC 2.1.1.64)
  genes: Potri.014G093100
  S-Adenosyl-L-methionine + 3-demethylubiquinol-9 <=> S-Adenosyl-homocysteine + H+ + ubiquinol(9)

Class: Cofactors

MetaCyc pathways covered: ubiquinol-9 biosynthesis (eukaryotic)